# Protein biosynthesis > organelle machinery > mitochondrial ribosome > large ribosomal subunit proteome > component mtRPL22

Organism: Zostera marina
Source: MapMan bin assignment (PLAZA 5.0)

Genes assigned to this bin (1):
- Zosma04g01710

Identifier: 17.7.1.1.21
Parent bin: Protein biosynthesis > organelle machinery > mitochondrial ribosome > large ribosomal subunit proteome
